L-valine biosynthesis in Propioniferax innocua

Class: Amino-acid biosynthesis. Proteins placed by automatic annotation (unreviewed entries).

Sub-pathway: L-valine from pyruvate
Step 1 of 4: acetolactate synthase (EC 2.2.1.6). Genes: FB460_2565 (A0A542Z7E2), FB460_2564 (A0A542Z7E3)
  2 pyruvate + H(+) = (2S)-2-acetolactate + CO2 [RHEA:25249]
Step 2 of 4: ketol-acid reductoisomerase (NADP(+)) (EC 1.1.1.86); ketol-acid reductoisomerase [NAD(P)(+)] (EC 1.1.1.383). Genes: ilvC (FB460_2566, A0A542Z7F1)
  (2R)-2,3-dihydroxy-3-methylbutanoate + NADP(+) = (2S)-2-acetolactate + NADPH + H(+) [RHEA:22068]
  (2R,3R)-2,3-dihydroxy-3-methylpentanoate + NADP(+) = (S)-2-ethyl-2-hydroxy-3-oxobutanoate + NADPH + H(+) [RHEA:13493]
Step 3 of 4: dihydroxy-acid dehydratase (EC 4.2.1.9). Genes: ilvD (FB460_2561, A0A542Z7F0)
  (2R,3R)-2,3-dihydroxy-3-methylpentanoate = (S)-3-methyl-2-oxopentanoate + H2O [RHEA:27694]
  (2R)-2,3-dihydroxy-3-methylbutanoate = 3-methyl-2-oxobutanoate + H2O [RHEA:24809]
Step 4 of 4: branched-chain-amino-acid transaminase (EC 2.6.1.42). Genes: FB460_2570 (A0A542Z7E9)
  L-leucine + 2-oxoglutarate = 4-methyl-2-oxopentanoate + L-glutamate [RHEA:18321]
  L-valine + 2-oxoglutarate = 3-methyl-2-oxobutanoate + L-glutamate [RHEA:24813]
  L-isoleucine + 2-oxoglutarate = (S)-3-methyl-2-oxopentanoate + L-glutamate [RHEA:24801]
